L-leucine biosynthesis in Thalassotalea agarivorans

Class: Amino-acid biosynthesis. Proteins placed by automatic annotation (unreviewed entries).

Sub-pathway: L-leucine from 3-methyl-2-oxobutanoate
Step 1 of 4: 2-isopropylmalate synthase (EC 2.3.3.13). Genes: leuA (SAMN05660429_02926, A0A1I0HUA8)
  3-methyl-2-oxobutanoate + acetyl-CoA + H2O = (2S)-2-isopropylmalate + CoA + H(+) [RHEA:21524]
Step 2 of 4: 3-isopropylmalate dehydratase (EC 4.2.1.33). Genes: leuD (SAMN05660429_02929, A0A1I0HTM2), leuC (SAMN05660429_02928, A0A1I0HVQ6)
  (2R,3S)-3-isopropylmalate = (2S)-2-isopropylmalate [RHEA:32287]
Step 3 of 4: 3-isopropylmalate dehydrogenase (EC 1.1.1.85). Genes: leuB (SAMN05660429_02927, A0A1I0HTJ2)
  (2R,3S)-3-isopropylmalate + NAD(+) = 4-methyl-2-oxopentanoate + CO2 + NADH [RHEA:32271]
Step 4 of 4: branched-chain-amino-acid transaminase (EC 2.6.1.42). Genes: ilvE (SAMN05660429_01744, A0A1I0E634)
  L-valine + 2-oxoglutarate = 3-methyl-2-oxobutanoate + L-glutamate [RHEA:24813]
  L-leucine + 2-oxoglutarate = 4-methyl-2-oxopentanoate + L-glutamate [RHEA:18321]
  L-isoleucine + 2-oxoglutarate = (S)-3-methyl-2-oxopentanoate + L-glutamate [RHEA:24801]
